EMBL GEMs Granulicella pectinivorans DSM 21001: Transport
Organism: Granulicella pectinivorans DSM 21001
64 reactions and 32 genes.
The model file names no subsystems; reactions are grouped by the subsystem or pathway that their identifiers have in BiGG, VMH, KEGG or MetaCyc, so a group may be only a fragment of its pathway.

1. 2 Phosphoglycolate transport inout via proton symport
   H+ [extracellular space] + 2-Phosphoglycolate [extracellular space] <=> 2-Phosphoglycolate [cytosol] + H+ [cytosol]

2. 4-hydroxy-L-threonine transport
   4-Hydroxy-L-threonine [extracellular space] <=> 4-Hydroxy-L-threonine [periplasm]
   Genes: WP_089836735.1

3. L-arabinose transport via proton symport
   L-Arabinose [extracellular space] + H+ [extracellular space] <=> L-Arabinose [cytosol] + H+ [cytosol]
   Genes: WP_089843964.1

4. L aspartate reversible transport via proton symport
   L-Aspartate [extracellular space] + H+ [extracellular space] <=> L-Aspartate [cytosol] + H+ [cytosol]
   Genes: WP_089838777.1

5. Calcium transport inout via proton antiporter
   Calcium [cytosol] + H+ [extracellular space] <=> H+ [cytosol] + Calcium [extracellular space]

6. Cadminum transport out via antiport
   Cadmium [cytosol] + H+ [extracellular space] + Potassium [extracellular space] => H+ [cytosol] + Potassium [cytosol] + Cadmium [extracellular space]
   Genes: WP_089837235.1

7. Choline transport via ABC system
   ATP [cytosol] + H2O [cytosol] + Choline [extracellular space] => ADP [cytosol] + Choline [cytosol] + H+ [cytosol] + Phosphate [cytosol]
   Genes: (WP_089836064.1 and WP_089842089.1) or (WP_089841099.1 and WP_089842089.1 and WP_089842091.1)

8. Choline sulfate transport in via ABC system
   ATP [cytosol] + H2O [cytosol] + Choline sulfate [extracellular space] => ADP [cytosol] + H+ [cytosol] + Phosphate [cytosol] + Choline sulfate [cytosol]
   Genes: WP_089841099.1 and WP_089842089.1 and WP_089842091.1

9. Citrate transport in via Ni complex
   Citrate [extracellular space] + H+ [extracellular space] + Nickel [extracellular space] => Citrate [cytosol] + H+ [cytosol] + Nickel [cytosol]

10. Cobalt (Co+2) transport via diffusion (extracellular to cytoplasm)
   Co2+ [cytosol] <=> Co2+ [extracellular space]

11. Copper export via ATPase, EC 3.6.3.4
   ATP [cytosol] + Cu2+ [cytosol] + H2O [cytosol] => ADP [cytosol] + H+ [cytosol] + Phosphate [cytosol] + Cu2+ [extracellular space]
   Genes: WP_089842305.1

12. Cytidine transport in via proton symport
   Cytidine [extracellular space] + H+ [extracellular space] => Cytidine [cytosol] + H+ [cytosol]
   Genes: WP_089838372.1

13. Dodecanoate transport via proton symport
   Dodecanoate (n-C12:0) [periplasm] + H+ [periplasm] => Dodecanoate (n-C12:0) [cytosol] + H+ [cytosol]

14. Dextrin transport in via proton symport
   H+ [extracellular space] + Dextrin [extracellular space] => H+ [cytosol] + Dextrin [cytosol]

15. Ethanesulfonate transport via ABC system
   ATP [cytosol] + H2O [cytosol] + Ethanesulfonate [extracellular space] => ADP [cytosol] + H+ [cytosol] + Phosphate [cytosol] + Ethanesulfonate [cytosol]

16. D-fructose transport in via proton symport (periplasm)
   D-Fructose [periplasm] + H+ [periplasm] => D-Fructose [cytosol] + H+ [cytosol]
   Genes: WP_089835819.1

17. Fumarate reversible transport via symport
   Fumarate [extracellular space] + H+ [extracellular space] <=> Fumarate [cytosol] + H+ [cytosol]
   Genes: WP_089838777.1

18. D-galactonate transport via proton symport, reversible
   D-Galactonate [extracellular space] + H+ [extracellular space] <=> D-Galactonate [cytosol] + H+ [cytosol]
   Genes: WP_089836307.1

19. Galactarate transport in via proton symport
   H+ [extracellular space] + D Galactarate [extracellular space] => H+ [cytosol] + D Galactarate [cytosol]
   Genes: WP_089837190.1

20. D galactose transport in via proton symport
   D-Galactose [extracellular space] + H+ [extracellular space] => D-Galactose [cytosol] + H+ [cytosol]
   Genes: WP_089837186.1 or WP_089843964.1

21. D-galacturonate transport via proton symport, reversible
   D-Galacturonate [extracellular space] + H+ [extracellular space] <=> D-Galacturonate [cytosol] + H+ [cytosol]
   Genes: WP_089836307.1 or WP_089841238.1

22. D-glucuronate transport via proton symport, reversible
   D-Glucuronate [extracellular space] + H+ [extracellular space] <=> D-Glucuronate [cytosol] + H+ [cytosol]
   Genes: WP_089836307.1 or WP_089841238.1

23. Glucan transport via ATP transporter
   ATP [cytosol] + H2O [cytosol] + Beta-1,3/1,4-glucan (Barley, n=6, Glc beta1->3,4 Glc) [extracellular space] => ADP [cytosol] + H+ [cytosol] + Phosphate [cytosol] + Beta-1,3/1,4-glucan (Barley, n=6, Glc beta1->3,4 Glc) [cytosol]

24. Glucan transport via ATP transporter
   ATP [cytosol] + H2O [cytosol] + Beta-1,3/1,4-glucan (Barley, n=4, Glc beta1->3,4 Glc) [extracellular space] => ADP [cytosol] + H+ [cytosol] + Phosphate [cytosol] + Beta-1,3/1,4-glucan (Barley, n=4, Glc beta1->3,4 Glc) [cytosol]

25. L glutamate transport via proton symport  reversible
   L-Glutamate [extracellular space] + H+ [extracellular space] <=> L-Glutamate [cytosol] + H+ [cytosol]
   Genes: WP_089838777.1

26. Na+/glutamate symport
   L-Glutamate [extracellular space] + Sodium [extracellular space] => L-Glutamate [cytosol] + Sodium [cytosol]
   Genes: WP_089838777.1

27. Glycine betaine transport via proton symport, reversible
   Glycine betaine [extracellular space] + H+ [extracellular space] <=> Glycine betaine [cytosol] + H+ [cytosol]

28. Glycerol transport via uniport (facilitated diffusion)
   Glycerol [extracellular space] => Glycerol [cytosol]
   Genes: WP_089837620.1

29. Hexadecanoate transport via proton symport
   H+ [periplasm] + Hexadecanoate (n-C16:0) [periplasm] => H+ [cytosol] + Hexadecanoate (n-C16:0) [cytosol]

30. Hexanesulfonate transport via ABC system
   ATP [cytosol] + H2O [cytosol] + Hexanesulfonate [extracellular space] => ADP [cytosol] + H+ [cytosol] + Phosphate [cytosol] + Hexanesulfonate [cytosol]

31. Ydroxyphenylacetate transport in via proton symporter
   H+ [extracellular space] + 4-Hydroxyphenylacetate [extracellular space] <=> H+ [cytosol] + 4-Hydroxyphenylacetate [cytosol]
   Genes: WP_089841725.1

32. Isethionate transport via ABC system
   ATP [cytosol] + H2O [cytosol] + Isethionate [extracellular space] => ADP [cytosol] + H+ [cytosol] + Phosphate [cytosol] + Isethionate [cytosol]

33. Potassium ABC transporter, EC 3.6.3.12
   ATP [cytosol] + H2O [cytosol] + Potassium [extracellular space] => ADP [cytosol] + H+ [cytosol] + Potassium [cytosol] + Phosphate [cytosol]
   Genes: WP_089836346.1 and WP_089836348.1 and WP_089836351.1

34. Laminoribiose transport via ABC-transporter
   ATP [cytosol] + H2O [cytosol] + Laminaribiose [extracellular space] => ADP [cytosol] + H+ [cytosol] + Phosphate [cytosol] + Laminaribiose [cytosol]

35. L malate reversible transport via proton symport
   H+ [extracellular space] + L-Malate [extracellular space] <=> H+ [cytosol] + L-Malate [cytosol]
   Genes: WP_089838777.1

36. Malate transport via diffusion (periplasm to cytosol)
   H+ [periplasm] + L-Malate [periplasm] <=> H+ [cytosol] + L-Malate [cytosol]

37. MALTHPabc
   ATP [cytosol] + H2O [cytosol] + Maltoheptaose [extracellular space] => ADP [cytosol] + H+ [cytosol] + Maltoheptaose [cytosol] + Phosphate [cytosol]

38. L-methionine transport via ABC system
   ATP [cytosol] + H2O [cytosol] + L-Methionine [extracellular space] => ADP [cytosol] + H+ [cytosol] + L-Methionine [cytosol] + Phosphate [cytosol]
   Genes: WP_089839344.1 and WP_089839345.1

39. Magnesium transport in/out via permease (no H+)
   Magnesium [extracellular space] => Magnesium [cytosol]
   Genes: WP_089839663.1

40. Manganese transport in via proton symport
   H+ [extracellular space] + Mn2+ [extracellular space] => H+ [cytosol] + Mn2+ [cytosol]
   Genes: WP_089835688.1 or WP_089837734.1 or WP_089839665.1

41. O-antigen unit (O5) translocase
   H+ [periplasm] + Undecaprenyl diphosphate galactose-rhamnose-mannose-abequose-acetyl [cytosol] => H+ [cytosol] + Undecaprenyl diphosphate galactose-rhamnose-mannose-abequose-acetyl [periplasm]

42. O-antigen unit (O5) translocase
   Undecaprenyl diphosphate galactose-rhamnose-mannose-abequose-acetyl [periplasm] => Undecaprenyl diphosphate galactose-rhamnose-mannose-abequose-acetyl [extracellular space]

43. Octadecanoate transport via proton symport
   H+ [periplasm] + Octadecanoate (n-C18:0) [periplasm] => H+ [cytosol] + Octadecanoate (n-C18:0) [cytosol]

44. Octadecenoate transport via proton symport
   H+ [periplasm] + Octadecenoate (n-C18:1) [periplasm] => H+ [cytosol] + Octadecenoate (n-C18:1) [cytosol]

45. PACt2r
   H+ [extracellular space] + Phenylacetic acid [extracellular space] <=> H+ [cytosol] + Phenylacetic acid [cytosol]

46. Pdima translocase
   Phthiocerol dimycocerosate A (Mtb) [cytosol] => Phthiocerol dimycocerosate A (Mtb) [extracellular space]

47. Phosphate transport via ABC system, EC 3.6.3.27
   ATP [cytosol] + H2O [cytosol] + Phosphate [extracellular space] => ADP [cytosol] + H+ [cytosol] + 2 Phosphate [cytosol]
   Genes: WP_089836191.1 or WP_089839648.1

48. L-proline transport via ABC system
   ATP [cytosol] + H2O [cytosol] + L-Proline [extracellular space] => ADP [cytosol] + H+ [cytosol] + Phosphate [cytosol] + L-Proline [cytosol]
   Genes: WP_089836064.1 and WP_089842089.1

49. Raffinose transport in via proton symport
   H+ [extracellular space] + Raffinose [extracellular space] => H+ [cytosol] + Raffinose [cytosol]

50. SKMt2
   H+ [extracellular space] + Shikimate [extracellular space] <=> H+ [cytosol] + Shikimate [cytosol]
   Genes: WP_089838517.1

51. Sulfate transport in via proton symport
   H+ [extracellular space] + Sulfate [extracellular space] => H+ [cytosol] + Sulfate [cytosol]
   Genes: WP_089841593.1

52. Sulfur diffusion
   Sulfur [extracellular space] <=> Sulfur [cytosol]
   Genes: none (spontaneous)

53. Sucrose transport via PEP:Pyr PTS
   Phosphoenolpyruvate [cytosol] + Sucrose [extracellular space] => Pyruvate [cytosol] + Sucrose 6-phosphate [cytosol]

54. Sulfoacetate transport via ABC system
   ATP [cytosol] + H2O [cytosol] + Sulfoacetate [extracellular space] => ADP [cytosol] + H+ [cytosol] + Phosphate [cytosol] + Sulfoacetate [cytosol]

55. Tartrate/succinate antiporter
   Succinate [cytosol] + L-tartrate [extracellular space] <=> L-tartrate [cytosol] + Succinate [extracellular space]
   Genes: WP_089840461.1

56. Thymidine transport in via proton symport
   H+ [extracellular space] + Thymidine [extracellular space] => H+ [cytosol] + Thymidine [cytosol]
   Genes: WP_089838372.1

57. Trehalose transport via PEP:Pyr PTS, EC 2.7.1.69
   Phosphoenolpyruvate [cytosol] + Trehalose [extracellular space] => Pyruvate [cytosol] + Alpha,alpha'-Trehalose 6-phosphate [cytosol]

58. Tetradecanoate transport via proton symport
   H+ [periplasm] + Tetradecanoate (n-C14:0) [periplasm] => H+ [cytosol] + Tetradecanoate (n-C14:0) [cytosol]

59. Xylotriose ABC transport
   ATP [cytosol] + H2O [cytosol] + Xylotriose [extracellular space] => ADP [cytosol] + H+ [cytosol] + Phosphate [cytosol] + Xylotriose [cytosol]

60. Oligo-xylan ABC transport
   ATP [cytosol] + H2O [cytosol] + Xylan (4 backbone units, 1 glcur side chain) [extracellular space] => ADP [cytosol] + H+ [cytosol] + Phosphate [cytosol] + Xylan (4 backbone units, 1 glcur side chain) [cytosol]

61. Xylobiose ABC transport
   ATP [cytosol] + H2O [cytosol] + Xylobiose [extracellular space] => ADP [cytosol] + H+ [cytosol] + Phosphate [cytosol] + Xylobiose [cytosol]

62. D-xylose transport in via proton symport
   H+ [extracellular space] + D-Xylose [extracellular space] => H+ [cytosol] + D-Xylose [cytosol]
   Genes: WP_089839080.1 or WP_089843964.1

63. Citrate transport in via Zn complex
   Citrate [extracellular space] + H+ [extracellular space] + Zinc [extracellular space] => Citrate [cytosol] + H+ [cytosol] + Zinc [cytosol]

64. Zinc transport out via antiport
   Zinc [cytosol] + H+ [extracellular space] + Potassium [extracellular space] => H+ [cytosol] + Potassium [cytosol] + Zinc [extracellular space]
   Genes: WP_089837235.1